1206741.4 (emmamglass/ProbioticsAndWomensHealth): Retinol metabolism
Organism: Nocardia concava NBRC 100430
3 reactions and 19 genes.
The model file names no subsystems; reactions are grouped by the subsystem or pathway that their identifiers have in BiGG, VMH, KEGG or MetaCyc, so a group may be only a fragment of its pathway.
The model names genes by KEGG entries, such as ret:RHE_CH00460. These are probably homologs, not this organism's own genes.

1. Retinol Dehydrogenase (rxn32074_c), EC 1.1.1.1, 1.1.1.105
   Retinol + NAD <=> Retinal + NADH + H+  (cytosol)
   Genes: ret:RHE_CH00460 or efq:DR75_2149 or nzo:SAMEA4504057_0298 or hya:HY04AAS1_1631 or btk:BT9727_3273 or bxe:Bxe_C1266 or nfa:NFA_35620 or nsr:NS506_05187 or lpl:lp_0082 or nsr:NS506_01729 or dalk:DSCA_16220 or nsr:NS506_05404 or lbi:LEPBI_I3293 or bll:BLJ_0603 or gym:GYMC10_3212 or nfa:NFA_38820 or rer:RER_26460

2. Retinol: Nadp+ Oxidoreductase (rxn33016_c), EC 1.1.1.-, 1.1.1.300
   NADP + Retinol <=> NADPH + H+ + Retinal  (cytosol)
   Genes: mmas:MYMAC_000882 or dpu:SU48_06980

3. rxn11894 (rxn11894_c), EC 1.1.1.-
   9-cis-Retinol + NADP <=> 9-cis-Retinal + NADPH + H+  (cytosol)
   Genes: mmas:MYMAC_000882 or dpu:SU48_06980